IRAK2 mediated activation of TAK1 complex

Organism: Bos taurus
Source: Reactome R-BTA-937042

Inferred computationally, by protein orthology, from the curated human pathway; names of forms and residue numbers follow that pathway's proteins.

Part of: MyD88 cascade initiated on plasma membrane; MyD88:MAL(TIRAP) cascade initiated on plasma membrane

References, PMID: 21606490, 17878161, 16831874, 12140561

Steps in order:

Step 1: IRAK2 induces TRAF6 oligomerization
Inputs: 2 TRAF6 [cytosol] + TRAF6:p-IRAK2 [plasma membrane]
Outputs: p-IRAK2:oligo-TRAF6 [plasma membrane]
Where:
  TRAF6:p-IRAK2 = complex of p-IRAK2, TRAF6
  p-IRAK2: with phosphorylated residue
  p-IRAK2:oligo-TRAF6 = complex of TRAF6:p-IRAK2, 2 TRAF6
References, PMID: 17878161
Next: step 2

Step 2: Auto ubiquitination of oligo-TRAF6 bound to p-IRAK2
Inputs: 9 ubiquitin [cytosol] + p-IRAK2:oligo-TRAF6 [plasma membrane]
Outputs: p-IRAK2:K63-linked pUb oligo-TRAF6 [plasma membrane]
Enzyme or catalyst: p-IRAK2:oligo-TRAF6 [plasma membrane], ubiquitin-protein transferase activity (active unit: TRAF6) (EC 6.3.2.19)
Where:
  ubiquitin = any of UBB(1-76), UBA52(1-76), RPS27A(1-76), UBC(1-76)
  p-IRAK2:K63-linked pUb oligo-TRAF6 = complex of p-IRAK2, 3 K63polyUb-TRAF6
  K63polyUb-TRAF6: with ubiquitinylated lysine at 124
References, PMID: 17135271
Next: step 4, step 3

Step 3: Activated TRAF6 synthesizes unanchored polyubiquitin chains
Inputs: ubiquitin
Outputs: K63polyUb
Takes place in: cytosol
Enzyme or catalyst: p-IRAK2:K63-linked pUb oligo-TRAF6 [plasma membrane], ubiquitin-protein transferase activity (active unit: K63polyUb-TRAF6) (EC 6.3.2.19)
References, PMID: 19675569
Next: step 4

Step 4: Activated TRAF6:p-IRAK2 interacts with TAK1 complex
Inputs: p-IRAK2:K63-linked pUb oligo-TRAF6 [plasma membrane] + 3 TAK1 complex [cytosol] + 3 K63polyUb [cytosol]
Outputs: p-IRAK2:K63-linked pUb oligo-TRAF6:free K63 pUb:TAK1 complex [plasma membrane]
Where:
  TAK1 complex = complex of TAB1, MAP3K7, TAB2,TAB3
  TAB2,TAB3 = any of TAB2, TAB3
  p-IRAK2:K63-linked pUb oligo-TRAF6:free K63 pUb:TAK1 complex = complex of p-IRAK2:K63-linked pUb oligo-TRAF6, 3 TAK1 complex, 3 K63polyUb
References, PMID: 15327770, 10882101, 19935683, 27164085, 19675569
Next: step 5

Step 5: Auto phosphorylation of TAK1 bound to p-IRAK2:pUb oligo-TRAF6: free K63 pUb:TAB1:TAB2/TAB3
Inputs: p-IRAK2:K63-linked pUb oligo-TRAF6:free K63 pUb:TAK1 complex [plasma membrane] + 6 ATP [cytosol]
Outputs: 6 ADP [cytosol] + p-IRAK2:K63-linked pUb oligo-TRAF6:free K63-linked pUb:p-TAK1complex [plasma membrane]
Enzyme or catalyst: p-IRAK2:K63-linked pUb oligo-TRAF6:free K63 pUb:TAK1 complex [plasma membrane], MAP kinase kinase kinase kinase activity (active unit: MAP3K7) (EC 2.7.11)
Where:
  p-IRAK2:K63-linked pUb oligo-TRAF6:free K63-linked pUb:p-TAK1complex = complex of p-IRAK2:K63-linked pUb oligo-TRAF6, 3 TAB1, 3 TAB2,TAB3, 3 K63polyUb, 3 p-T184,T187-MAP3K7
  p-T184,T187-MAP3K7: with O-phospho-L-threonine at 184, O-phospho-L-threonine at 187
References, PMID: 16186825, 10838074, 15327770, 14633987, 16289117, 8638164, 10702308, 16260493, 11323434
Leads on, in another pathway, to: activated human TAK1 phosphorylates MKK3/MKK6 (in activated TAK1 mediates p38 MAPK activation); Activated TAK1 phosphorylates MKK4/MKK7 (in JNK (c-Jun kinases) phosphorylation and activation mediated by activated human TAK1)

Genes (10): IRAK2, MAP3K7, RPS27A, TAB1, TAB2, TAB3, TRAF6, UBA52, UBB, UBC